Metabolic network rhea_MYCBO of Mycobacterium bovis (strain ATCC BAA-935 / AF2122/97): one group of reactions.

- glutamate 5-kinase: ADP + L-glutamyl 5-phosphate <=> ATP + L-glutamate [generic compartment 1]. Genes: BQ2027_MB2466C
- homoserine kinase: ADP + O-phospho-L-homoserine + H(+) <=> ATP + L-homoserine [generic compartment 1]. Genes: BQ2027_MB1328
- NAD(+) kinase: ADP + NADP(+) + H(+) <=> NAD(+) + ATP [generic compartment 1]. Genes: BQ2027_MB1721
- phosphooxymethylpyrimidine kinase: 4-amino-2-methyl-5-(diphosphooxymethyl)pyrimidine + ADP <=> 4-amino-2-methyl-5-(phosphooxymethyl)pyrimidine + ATP [generic compartment 1]. Genes: BQ2027_MB0430C
- pantothenate kinase: ADP + H(+) + (R)-4'-phosphopantothenate <=> ATP + (R)-pantothenate [generic compartment 1]. Genes: BQ2027_MB1122C or BQ2027_MB3630C
- shikimate kinase: ADP + 3-phosphoshikimate + H(+) <=> ATP + shikimate [generic compartment 1]. Genes: BQ2027_MB2568C
- diadenylate cyclase: 3',3'-c-di-AMP + 2 diphosphate <=> 2 ATP [generic compartment 1]. Genes: BQ2027_MB3617
- 2-amino-4-hydroxy-6-hydroxymethyldihydropteridine diphosphokinase: AMP + H(+) + (7,8-dihydropterin-6-yl)methyl diphosphate <=> ATP + 6-hydroxymethyl-7,8-dihydropterin [generic compartment 1]. Genes: BQ2027_MB3636C
- 2-phospho-L-lactate transferase: GMP + H(+) + dehydro coenzyme F420-0 <=> 7,8-didemethyl-8-hydroxy-5-deazariboflavin + enolpyruvoyl-2-diphospho-5'-guanosine [generic compartment 1]. Genes: BQ2027_MB3289
- phosphoenolpyruvate guanylyltransferase: GTP + H(+) + phosphoenolpyruvate <=> diphosphate + enolpyruvoyl-2-diphospho-5'-guanosine [generic compartment 1]. Genes: BQ2027_MB3007
- maltokinase: ADP + H(+) + alpha-maltose 1-phosphate <=> D-maltose + ATP [generic compartment 1]. Genes: BQ2027_MB0132
- 4-(cytidine 5'-diphospho)-2-C-methyl-D-erythritol kinase: ADP + 4-CDP-2-C-methyl-D-erythritol 2-phosphate + H(+) <=> ATP + 4-CDP-2-C-methyl-D-erythritol [generic compartment 1]. Genes: BQ2027_MB1038
- 2-C-methyl-D-erythritol 4-phosphate cytidylyltransferase: CTP + H(+) + 2-C-methyl-D-erythritol 4-phosphate <=> diphosphate + 4-CDP-2-C-methyl-D-erythritol [generic compartment 1]. Genes: BQ2027_MB3613C
- L-tyrosyl-[protein] + ATP <=> rheaG:10137 + ADP [generic compartment 1]. Genes: BQ2027_MB2257
- tRNA nucleotidyltransferase: tRNA(n) + a ribonucleoside 5'-diphosphate <=> tRNA(n+1) + phosphate [generic compartment 1]. Genes: BQ2027_MB1375
- holo-[acyl-carrier-protein] synthase: holo-[ACP] + adenosine 3',5'-bisphosphate <=> apo-[ACP] + CoA [generic compartment 1]. Genes: BQ2027_MB2552C
- phosphatidate cytidylyltransferase: CTP + a 1,2-diacyl-sn-glycero-3-phosphate <=> diphosphate + a CDP-1,2-diacyl-sn-glycerol [generic compartment 1]. Genes: BQ2027_MB2905C
- CDP-diacylglycerol--serine O-phosphatidyltransferase: CMP + a 1,2-diacyl-sn-glycero-3-phospho-L-serine <=> a CDP-1,2-diacyl-sn-glycerol + L-serine [generic compartment 1]. Genes: BQ2027_MB0444C
- non-specific serine/threonine protein kinase: O-phospho-L-seryl-[protein] + ADP <=> L-seryl-[protein] + ATP [generic compartment 1]. Genes: BQ2027_MB0015C or BQ2027_MB0014C or BQ2027_MB1772 or BQ2027_MB1775 or BQ2027_MB0418C or BQ2027_MB1297C or BQ2027_MB2938C or BQ2027_MB2115 or BQ2027_MB3107C or BQ2027_MB2198
- nucleoside-diphosphate kinase: ADP + a ribonucleoside 5'-triphosphate <=> ATP + a ribonucleoside 5'-diphosphate [generic compartment 1]. Genes: BQ2027_MB2472C
- [glutamine synthetase] adenylyltransferase: [glutamine synthetase]-L-tyrosine + ATP <=> [glutamine synthetase]-O(4)-(5'-adenylyl)-L-tyrosine + diphosphate [generic compartment 1]. Genes: BQ2027_MB2245C
- ATP-polyphosphate phosphotransferase: [phosphate](n+1) + ADP <=> [phosphate](n) + ATP [generic compartment 1]. Genes: BQ2027_MB3008
- DNA-directed RNA polymerase: RNA(n) + a ribonucleoside 5'-triphosphate <=> diphosphate + RNA(n+1) [generic compartment 1]. Genes: BQ2027_MB3486C or BQ2027_MB0686 or BQ2027_MB0687 or BQ2027_MB1425
- polyribonucleotide nucleotidyltransferase: RNA(n) + a ribonucleoside 5'-diphosphate <=> RNA(n+1) + phosphate [generic compartment 1]. Genes: BQ2027_MB2806C
- DNA-directed DNA polymerase: diphosphate + DNA(n+1) <=> DNA(n) + a 2'-deoxyribonucleoside 5'-triphosphate [generic compartment 1]. Genes: BQ2027_MB3405C or BQ2027_MB1655 or BQ2027_MB1574 or BQ2027_MB3748C or BQ2027_MB1564 or BQ2027_MB3082
- cardiolipin synthase (CMP-forming): CMP + a cardiolipin <=> a CDP-1,2-diacyl-sn-glycerol + a 1,2-diacyl-sn-glycero-3-phospho-(1'-sn-glycerol) [generic compartment 1]. Genes: BQ2027_MB1853
- [glutamine synthetase]-adenylyl-L-tyrosine phosphorylase: [glutamine synthetase]-L-tyrosine + ADP <=> [glutamine synthetase]-O(4)-(5'-adenylyl)-L-tyrosine + phosphate [generic compartment 1]. Genes: BQ2027_MB2245C
- nucleoside-diphosphate kinase: ADP + a 2'-deoxyribonucleoside 5'-triphosphate <=> ATP + a 2'-deoxyribonucleoside 5'-diphosphate [generic compartment 1]. Genes: BQ2027_MB2472C
- non-specific serine/threonine protein kinase: L-threonyl-[protein] + ATP <=> O-phospho-L-threonyl-[protein] + ADP [generic compartment 1]. Genes: BQ2027_MB0015C or BQ2027_MB0014C or BQ2027_MB1772 or BQ2027_MB1775 or BQ2027_MB0418C or BQ2027_MB1297C or BQ2027_MB2938C or BQ2027_MB2115 or BQ2027_MB3107C or BQ2027_MB2198
- guanylate kinase: GMP + ATP <=> GDP + ADP [generic compartment 1]. Genes: BQ2027_MB1424
- GTP diphosphokinase: GTP + ATP <=> AMP + guanosine 3'-diphosphate 5'-triphosphate [generic compartment 1]. Genes: BQ2027_MB2614C
- hydroxymethylpyrimidine kinase: 4-amino-2-methyl-5-(phosphooxymethyl)pyrimidine + ADP + H(+) <=> 4-amino-5-hydroxymethyl-2-methylpyrimidine + ATP [generic compartment 1]. Genes: BQ2027_MB0430C
- nicotinate-nucleotide adenylyltransferase: deamido-NAD(+) + diphosphate <=> nicotinate beta-D-ribonucleotide + ATP + H(+) [generic compartment 1]. Genes: BQ2027_MB2444C
- sulfate adenylyltransferase: adenosine 5'-phosphosulfate + diphosphate <=> ATP + H(+) + sulfate [generic compartment 1]. Genes: BQ2027_MB1316
- UMP kinase: UDP + ADP <=> UMP + ATP [generic compartment 1]. Genes: BQ2027_MB2907C
- ribose-phosphate diphosphokinase: alpha-D-ribofuranose 5-phosphate + ATP <=> 5-phospho-alpha-D-ribose 1-diphosphate + AMP + 3 H(+) [generic compartment 1]. Genes: BQ2027_MB1045C
- adenosine kinase: ADP + AMP + H(+) <=> adenosine + ATP [generic compartment 1]. Genes: BQ2027_MB2225C
- pantetheine-phosphate adenylyltransferase: 3'-dephospho-CoA + diphosphate <=> ATP + H(+) + (R)-4'-phosphopantetheine [generic compartment 1]. Genes: BQ2027_MB2989C
- (d)CMP kinase: CDP + ADP <=> CMP + ATP [generic compartment 1]. Genes: BQ2027_MB1739
- dephospho-CoA kinase: 3'-dephospho-CoA + ATP <=> ADP + CoA + H(+) [generic compartment 1]. Genes: BQ2027_MB1657
- phosphoglycerate kinase: (2R)-3-phospho-glyceroyl phosphate + ADP <=> ATP + (2R)-3-phosphoglycerate [generic compartment 1]. Genes: BQ2027_MB1472
- UDP-N-acetylglucosamine diphosphorylase: UTP + N-acetyl-alpha-D-glucosamine 1-phosphate + H(+) <=> diphosphate + UDP-N-acetyl-alpha-D-glucosamine [generic compartment 1]. Genes: BQ2027_MB1046C
- phospho-N-acetylmuramoyl-pentapeptide-transferase: UMP + di-trans,octa-cis-undecaprenyl diphospho-N-acetyl-alpha-D-muramoyl-L-alanyl-D-glutamyl-meso-2,6-diaminopimeloyl-D-alanyl-D-alanine <=> di-trans,octa-cis-undecaprenyl phosphate + UDP-N-acetyl-alpha-D-muramoyl-L-alanyl-gamma-D-glutamyl-meso-2,6-diaminopimeloyl-D-alanyl-D-alanine [generic compartment 1]. Genes: BQ2027_MB2180C
- molybdenum cofactor guanylyltransferase: GTP + Mo-molybdopterin + H(+) <=> diphosphate + Mo-molybdopterin guanine dinucleotide [generic compartment 1]. Genes: BQ2027_MB2480C
- glucose-1-phosphate adenylyltransferase: diphosphate + ADP-alpha-D-glucose <=> alpha-D-glucose 1-phosphate + ATP + H(+) [generic compartment 1]. Genes: BQ2027_MB1245
- 6-phosphofructokinase: beta-D-fructose 6-phosphate + ATP <=> ADP + beta-D-fructose 1,6-bisphosphate + H(+) [generic compartment 1]. Genes: BQ2027_MB3035C
- adenosylcobinamide-GDP ribazoletransferase: GMP + adenosylcobalamin 5'-phosphate + H(+) <=> alpha-ribazole 5'-phosphate + adenosylcob(III)inamide-GDP [generic compartment 1]. Genes: BQ2027_MB2231
- adenosylcobinamide-GDP ribazoletransferase: GMP + adenosylcob(III)alamin + H(+) <=> adenosylcob(III)inamide-GDP + alpha-ribazole [generic compartment 1]. Genes: BQ2027_MB2231
- galactokinase: ADP + alpha-D-galactose 1-phosphate + H(+) <=> alpha-D-galactose + ATP [generic compartment 1]. Genes: BQ2027_MB0636
- acetylglutamate kinase: ADP + N-acetyl-L-glutamyl 5-phosphate <=> ATP + N-acetyl-L-glutamate [generic compartment 1]. Genes: BQ2027_MB1682
- aspartate kinase: ADP + 4-phospho-L-aspartate <=> L-aspartate + ATP [generic compartment 1]. Genes: BQ2027_MB3736C
- acetate kinase: ADP + acetyl phosphate <=> ATP + acetate [generic compartment 1]. Genes: BQ2027_MB0417
- adenylate kinase: 2 ADP <=> AMP + ATP [generic compartment 1]. Genes: BQ2027_MB0754
- (d)CMP kinase: ADP + dCDP <=> ATP + dCMP [generic compartment 1]. Genes: BQ2027_MB1739

Group: Transferases: transferring phosphorus-containing groups (EC 2.7)
